Terpenoid backbone biosynthesis - Cygnus atratus (black swan)
KEGG pathway cata00900
Organism: Cygnus atratus (black swan) (Eukaryotes > Animals > Birds > Anseriformes)
Derived from the reference map by orthology, which does not show that the pathway is active here.
Class: Metabolism > Metabolism of terpenoids and polyketides

[C5 isoprenoid biosynthesis, mevalonate pathway (module M00095, complete in this genome)]
1) Acetyl-CoA <=> Acetoacetyl-CoA. 2 Acetyl-CoA <=> CoA + Acetoacetyl-CoA (R00238, EC 2.3.1.9). Catalysed by acetyl-CoA C-acetyltransferase: ACAT2 (118243842), ACAT1 (118245853).
2) Acetoacetyl-CoA + Acetyl-CoA => (S)-3-Hydroxy-3-methylglutaryl-CoA. (S)-3-Hydroxy-3-methylglutaryl-CoA + CoA <=> Acetyl-CoA + H2O + Acetoacetyl-CoA (R01978, EC 2.3.3.10). Catalysed by hydroxymethylglutaryl-CoA synthase: HMGCS2 (118243387), HMGCS1 (118257800).
3) (S)-3-Hydroxy-3-methylglutaryl-CoA => (R)-Mevalonate. (R)-Mevalonate + CoA + 2 NADP+ <=> (S)-3-Hydroxy-3-methylglutaryl-CoA + 2 NADPH + 2 H+ (R02082, EC 1.1.1.34). Catalysed by hydroxymethylglutaryl-CoA reductase (NADPH): HMGCR (118251497).
4) (R)-Mevalonate => (R)-5-Phosphomevalonate. ATP + (R)-Mevalonate <=> ADP + (R)-5-Phosphomevalonate (R02245, EC 2.7.1.36). Catalysed by mevalonate kinase: MVK (118257625).
5) (R)-5-Phosphomevalonate => (R)-5-Diphosphomevalonate. ATP + (R)-5-Phosphomevalonate <=> ADP + (R)-5-Diphosphomevalonate (R03245, EC 2.7.4.2). Catalysed by phosphomevalonate kinase: PMVK (118258455).
6) (R)-5-Diphosphomevalonate => Isopentenyl diphosphate. ATP + (R)-5-Diphosphomevalonate <=> ADP + Orthophosphate + Isopentenyl diphosphate + CO2 (R01121, EC 4.1.1.33). Catalysed by diphosphomevalonate decarboxylase: MVD (118257846).
7) Isopentenyl diphosphate <=> Dimethylallyl diphosphate (R01123, EC 5.3.3.2). Catalysed by isopentenyl-diphosphate Delta-isomerase: 118256907.

[C10-C20 isoprenoid biosynthesis, non-plant eukaryotes (module M00367, complete in this genome)]
1) Dimethylallyl diphosphate + Isopentenyl diphosphate => Geranyl diphosphate. Dimethylallyl diphosphate + Isopentenyl diphosphate <=> Diphosphate + Geranyl diphosphate (R01658, EC 2.5.1.1). Catalysed by farnesyl diphosphate synthase: FDPS (118258579); geranylgeranyl diphosphate synthase, type III: GGPS1 (118252882).
2) Geranyl diphosphate + Isopentenyl diphosphate => trans,trans-Farnesyl diphosphate. Geranyl diphosphate + Isopentenyl diphosphate <=> Diphosphate + trans,trans-Farnesyl diphosphate (R02003, EC 2.5.1.10). Catalysed by farnesyl diphosphate synthase: FDPS; geranylgeranyl diphosphate synthase, type III: GGPS1.
3) trans,trans-Farnesyl diphosphate + Isopentenyl diphosphate => Geranylgeranyl diphosphate. trans,trans-Farnesyl diphosphate + Isopentenyl diphosphate <=> Diphosphate + Geranylgeranyl diphosphate (R02061, EC 2.5.1.29). Catalysed by geranylgeranyl diphosphate synthase, type III: GGPS1.

[Further reactions]
trans,trans-Farnesyl diphosphate => ditrans,polycis-Polyprenyl diphosphate. trans,trans-Farnesyl diphosphate + n Isopentenyl diphosphate <=> ditrans,polycis-Polyprenyl diphosphate + n Diphosphate (R05556, EC 2.5.1.87). Catalysed by ditrans,polycis-polyprenyl diphosphate synthase: DHDDS (118255824); dehydrodolichyl diphosphate syntase complex subunit NUS1: NUS1 (118243995).
trans,trans-Farnesyl diphosphate => all-trans-Decaprenyl diphosphate. trans,trans-Farnesyl diphosphate + 7 Isopentenyl diphosphate <=> all-trans-Decaprenyl diphosphate + 7 Diphosphate (R09249, EC 2.5.1.91). Catalysed by decaprenyl-diphosphate synthase subunit 1: PDSS1 (118247492); decaprenyl-diphosphate synthase subunit 2: PDSS2 (118257165).
trans,trans-Farnesyl diphosphate => S-Farnesyl protein. trans,trans-Farnesyl diphosphate + Protein-cysteine <=> S-Farnesyl protein + Diphosphate (R09844, EC 2.5.1.58). Catalysed by protein farnesyltransferase subunit beta: FNTB (118244695); protein farnesyltransferase/geranylgeranyltransferase type-1 subunit alpha: FNTA (118256877).
S-Farnesyl protein => Protein C-terminal S-farnesyl-L-cysteine. S-Farnesyl protein + H2O <=> Protein C-terminal S-farnesyl-L-cysteine + Peptide (R09845, EC 3.4.24.84). Catalysed by STE24 endopeptidase: ZMPSTE24 (118257304).
Protein C-terminal S-farnesyl-L-cysteine => Protein C-terminal S-farnesyl-L-cysteine methyl ester. S-Adenosyl-L-methionine + Protein C-terminal S-farnesyl-L-cysteine <=> S-Adenosyl-L-homocysteine + Protein C-terminal S-farnesyl-L-cysteine methyl ester (R04496, EC 2.1.1.100). Catalysed by protein-S-isoprenylcysteine O-methyltransferase: ICMT (118253290).
Farnesylcysteine => 2-trans,6-trans-Farnesal. Farnesylcysteine + Oxygen + H2O <=> 2-trans,6-trans-Farnesal + L-Cysteine + Hydrogen peroxide (R09562, EC 1.8.3.5, 1.8.3.6). Catalysed by prenylcysteine oxidase / farnesylcysteine lyase: PCYOX1 (118256008).

[Modules complete in this genome]
C10-C20 isoprenoid biosynthesis, non-plant eukaryotes (M00367)
C5 isoprenoid biosynthesis, mevalonate pathway (M00095)
